L-lysine degradation via saccharopine pathway in Shimia thalassica

Class: Amino-acid degradation. Proteins placed by automatic annotation (unreviewed entries).

Sub-pathway: glutaryl-CoA from L-lysine
Step 6 of 6: dihydrolipoyllysine-residue succinyltransferase (EC 2.3.1.61). Genes: sucB (PH7735_02954, A0A0P1IM05)
  N(6)-[(R)-dihydrolipoyl]-L-lysyl-[protein] + succinyl-CoA = N(6)-[(R)-S(8)-succinyldihydrolipoyl]-L-lysyl-[protein] + CoA [RHEA:15213]
